NAD(+) biosynthesis in Yoonia sediminilitoris

Class: Cofactor biosynthesis. Proteins placed by automatic annotation (unreviewed entries).

Sub-pathway: iminoaspartate from L-aspartate (dehydrogenase route)
Step 1 of 1: aspartate dehydrogenase (EC 1.4.1.21). Genes: nadX (C8N45_105198, A0A2T6KHL2)
  L-aspartate + NAD(+) + H2O = oxaloacetate + NH4(+) + NADH + H(+) [RHEA:11788]
  L-aspartate + NADP(+) + H2O = oxaloacetate + NH4(+) + NADPH + H(+) [RHEA:11784]

Sub-pathway: nicotinate D-ribonucleotide from nicotinate
Step 1 of 1: nicotinate phosphoribosyltransferase (EC 6.3.4.21). Genes: pncB (C8N45_102450, A0A2T6KMJ4)
  5-phospho-alpha-D-ribose 1-diphosphate + nicotinate + ATP + H2O = nicotinate beta-D-ribonucleotide + ADP + phosphate + diphosphate [RHEA:36163]

Sub-pathway: deamido-NAD(+) from nicotinate D-ribonucleotide
Step 1 of 1: nicotinate-nucleotide adenylyltransferase (EC 2.7.7.18). Genes: nadD (C8N45_101171, A0A2T6KPV0)
  nicotinate beta-D-ribonucleotide + ATP + H(+) = deamido-NAD(+) + diphosphate [RHEA:22860]

Sub-pathway: NAD(+) from deamido-NAD(+) (L-Gln route)
Step 1 of 1: NAD(+) synthase (glutamine-hydrolyzing) (EC 6.3.5.1). Genes: nadE (C8N45_10673, A0A2T6KFU6)
  deamido-NAD(+) + L-glutamine + ATP + H2O = L-glutamate + AMP + diphosphate + NAD(+) + H(+) [RHEA:24384]

Sub-pathway: NAD(+) from deamido-NAD(+) (ammonia route)
Step 1 of 1: NAD(+) synthase (EC 6.3.1.5). Genes: C8N45_102451 (A0A2T6KMJ3)
  deamido-NAD(+) + NH4(+) + ATP = AMP + diphosphate + NAD(+) + H(+) [RHEA:21188]

Sub-pathway: quinolinate from L-kynurenine
Step 2 of 3: kynureninase (EC 3.7.1.3). Genes: C8N45_106101 (A0A2T6KFX4)
  L-kynurenine + H2O = anthranilate + L-alanine + H(+) [RHEA:16813]
  3-hydroxy-L-kynurenine + H2O = 3-hydroxyanthranilate + L-alanine + H(+) [RHEA:25143]
